# Isoquinoline alkaloid biosynthesis - Fragaria vesca (woodland strawberry)
KEGG pathway fve00950
Organism: Fragaria vesca (woodland strawberry) (Eukaryotes > Plants > Eudicots > Rose family)
Projected from a reference pathway through KEGG orthologs, so not all of it need apply to this organism.
Class: Metabolism > Biosynthesis of other secondary metabolites

[Reactions]
  (S)-Scoulerine => Isocorypalmine. S-Adenosyl-L-methionine + (S)-Scoulerine <=> S-Adenosyl-L-homocysteine + Isocorypalmine (R03835, EC 2.1.1.117). Catalysed by (S)-scoulerine 9-O-methyltransferase: 101292538, 101314449.
  Dopamine => 3,4-Dihydroxyphenylacetaldehyde. Dopamine + H2O + Oxygen <=> 3,4-Dihydroxyphenylacetaldehyde + Ammonia + Hydrogen peroxide (R04300, EC 1.4.3.21). Catalysed by primary-amine oxidase: 101311140, 101307595, 101309643, 101305686, 101308463, 101298123, 101298418, 101303958.
  L-Tyrosine => 3,4-Dihydroxy-L-phenylalanine. Oxygen + 2 L-Tyrosine <=> 2 3,4-Dihydroxy-L-phenylalanine (R00031, EC 1.10.3.1). Catalysed by polyphenol oxidase: 101314061, 101314633, 101301080, 101301988, 101299447, 101298208.
  3,4-Dihydroxy-L-phenylalanine => Dopamine. 3,4-Dihydroxy-L-phenylalanine <=> Dopamine + CO2 (R02080, EC 4.1.1.28). Catalysed by aromatic-L-amino-acid/L-tryptophan decarboxylase: 101305252, 101305546, 101314251.
  L-Tyrosine => 3-(4-Hydroxyphenyl)pyruvate. L-Tyrosine + 2-Oxoglutarate <=> 3-(4-Hydroxyphenyl)pyruvate + L-Glutamate (R00734, EC 2.6.1.1, 2.6.1.5). Catalysed by aspartate aminotransferase, chloroplastic: 101292666; tyrosine aminotransferase: 101295974, 101305385, 101306248; aspartate aminotransferase, cytoplasmic: 101309212, 101309790; aspartate aminotransferase, mitochondrial: 101311687; bifunctional aspartate aminotransferase and glutamate/aspartate-prephenate aminotransferase: 101298618.
  L-Tyrosine => Tyramine. L-Tyrosine <=> Tyramine + CO2 (R00736, EC 4.1.1.28). Catalysed by aromatic-L-amino-acid/L-tryptophan decarboxylase: 101305252, 101305546, 101314251.
